Organism: Oryza sativa Kitaake
Source: MapMan bin assignment (PLAZA 5.0)

Factor (2):
OsKitaake03g416500, OsKitaake02g231100

Factor (2):
OsKitaake08g144500, OsKitaake12g166400

Factor (2):
OsKitaake04g209500, OsKitaake03g232500

Factor (3):
OsKitaake11g008300, OsKitaake12g011900, OsKitaake03g382200

MapMan bin: Protein biosynthesis > organelle machinery > translation elongation
Identifier: 17.7.4
Parent bin: Protein biosynthesis > organelle machinery
Child terms with annotated genes: Protein biosynthesis > organelle machinery > translation elongation > elongation factor (EF-Tu) (2); Protein biosynthesis > organelle machinery > translation elongation > elongation factor (EF-Ts) (2); Protein biosynthesis > organelle machinery > translation elongation > elongation factor (EF-G) (2); Protein biosynthesis > organelle machinery > translation elongation > elongation factor (EF-P) (3)
